Organism: Oryza brachyantha. Proteins placed by automatic annotation (unreviewed entries).

Other members. Genes: LOC102710852 (J3LJ93), OB10G16260 (J3N278)

Pathway: pyridoxal 5'-phosphate salvage (cofactor metabolism) in Oryza brachyantha.
